CTP biosynthesis via de novo pathway in Phtheirospermum japonicum

Class: Pyrimidine metabolism. Proteins placed by automatic annotation (unreviewed entries).

Sub-pathway: CTP from UDP
Step 2 of 2: CTP synthase (glutamine hydrolyzing) (EC 6.3.4.2). Genes: PHJA_002225200 (A0A830CRI4), PHJA_002389400 (A0A830D227)
  UTP + L-glutamine + ATP + H2O = CTP + L-glutamate + ADP + phosphate + 2 H(+) [RHEA:26426]

Not placed at a step:
Other members. Genes: PHJA_001266400 (A0A830C4M6), PHJA_001587700 (A0A830CEH9), PHJA_002630100 (A0A830D0K6), PHJA_002713300 (A0A830DI27)
